# Solute transport > carrier-mediated transport > MFS superfamily > SP family > hexose transporter (SGB/GlcT)

Organism: Glycine max
Source: MapMan bin assignment (PLAZA 5.0)

Genes assigned to this bin (9):
- LOC100803067 (plastidic glucose transporter 4)
- LOC100818304 (plastidic glucose transporter 4)
- LOC100782849 (probable plastidic glucose transporter 2)
- LOC100818957 (plastidic glucose transporter 4)
- Glyma.19G050300
- LOC100776209 (probable plastidic glucose transporter 1)
- LOC100811182 (probable plastidic glucose transporter 3)
- LOC100810660 (probable plastidic glucose transporter 3)
- LOC100801804 (probable plastidic glucose transporter 2)

Identifier: 24.2.2.1.1
Parent bin: Solute transport > carrier-mediated transport > MFS superfamily > SP family
